N(7)-methylguanine-tRNA biosynthesis in Poritiphilus flavus

Class: tRNA modification. Proteins placed by automatic annotation (unreviewed entries).

Member: tRNA (guanine(46)-N(7))-methyltransferase (EC 2.1.1.33). Genes: trmB (GTQ38_11945, A0A6L9EDB2)
  guanosine(46) in tRNA + S-adenosyl-L-methionine = N(7)-methylguanosine(46) in tRNA + S-adenosyl-L-homocysteine [RHEA:42708]
